Organism: Tepidiforma thermophila. Proteins placed by automatic annotation (unreviewed entries).

Sub-pathway: FAD from FMN
Step 1 of 1: FAD synthase (EC 2.7.7.2); riboflavin kinase (EC 2.7.1.26). Genes: A9A59_1464 (A0A2A9HHF4)
  FMN + ATP + H(+) = FAD + diphosphate [RHEA:17237]
  riboflavin + ATP = FMN + ADP + H(+) [RHEA:14357]

Pathway: FAD biosynthesis (cofactor biosynthesis) in Tepidiforma thermophila.
